# Redox homeostasis > tocopherol biosynthesis > phytol kinase (VTE5)

Organism: Oryza sativa Kitaake
Source: MapMan bin assignment (PLAZA 5.0)

Genes assigned to this bin (4):
OsKitaake01g388400, OsKitaake11g000900, OsKitaake04g303700, OsKitaake12g004000

Identifier: 10.6.7
Parent bin: Redox homeostasis > tocopherol biosynthesis
